A KEGG organism pathway
Organism: Halobacterium hubeiense (Prokaryotes > Archaea > Methanobacteriota > Halobacterium)
Genes are placed on KEGG's reference pathway by orthology. The organism may not use every step.

[Genes]
* secE (Hhub_1625): protein translocase subunit SecE [K07342]
* cdc48b (Hhub_2818): AAA-type ATPase (CDC48 subfamily) [K13525]
* cdc48a (Hhub_2997): AAA-type ATPase (CDC48 subfamily) [K13525]
* hsp20B (Hhub_1014): Hsp20-type molecular chaperone [K13993]
* hsp20A (Hhub_1292): Hsp20-type molecular chaperone [K13993]
* hsp20E (Hhub_2221): Hsp20-type molecular chaperone [K13993]
* hsp20C (Hhub_3086): Hsp20-type molecular chaperone [K13993]
* tif2a (Hhub_1773): translation initiation factor aIF-2 alpha subunit [K03237]

This pathway is Protein processing in endoplasmic reticulum - Halobacterium hubeiense.
KEGG pathway hhb04141
Class: Genetic Information Processing > Folding, sorting and degradation
